Pathway: Fatty acid biosynthesis - Faecalibacter bovis
KEGG pathway fbo00061
Organism: Faecalibacter bovis (Prokaryotes > Bacteria > Bacteroidota > Faecalibacter)
Genes are placed on KEGG's reference pathway by orthology. The organism may not use every step.
Class: Metabolism > Lipid metabolism

Fatty acid biosynthesis, elongation (module M00083, complete in this genome)
Step 1: Acetyl-[acyl-carrier protein] + Malonyl-[acyl-carrier protein] => Acetoacetyl-[acp]. Acetyl-[acyl-carrier protein] + Malonyl-[acyl-carrier protein] <=> Acetoacetyl-[acp] + CO2 + Acyl-carrier protein (R04355, EC 2.3.1.179). Catalysed by 3-oxoacyl-[acyl-carrier-protein] synthase II: fabF (J9309_05190).
Step 2: Acetoacetyl-[acp] <=> (3R)-3-Hydroxybutanoyl-[acyl-carrier protein]. (3R)-3-Hydroxybutanoyl-[acyl-carrier protein] + NADP+ <=> Acetoacetyl-[acp] + NADPH + H+ (R04533, EC 1.1.1.100). Catalysed by 3-oxoacyl-[acyl-carrier protein] reductase: fabG (J9309_12785).
Step 3: (3R)-3-Hydroxybutanoyl-[acyl-carrier protein] <=> But-2-enoyl-[acyl-carrier protein]. (3R)-3-Hydroxybutanoyl-[acyl-carrier protein] <=> But-2-enoyl-[acyl-carrier protein] + H2O (R04428, EC 4.2.1.59). Catalysed by UDP-3-O-[3-hydroxymyristoyl] N-acetylglucosamine deacetylase / 3-hydroxyacyl-[acyl-carrier-protein] dehydratase: J9309_12815.
Step 4: But-2-enoyl-[acyl-carrier protein] <=> Butyryl-[acp]. Butyryl-[acp] + NAD+ <=> But-2-enoyl-[acyl-carrier protein] + NADH + H+ (R04429, EC 1.3.1.9). Catalysed by enoyl-[acyl-carrier protein] reductase I: J9309_12480; enoyl-[acyl-carrier protein] reductase II: J9309_09965. Alternatively: Butyryl-[acp] + NADP+ <=> But-2-enoyl-[acyl-carrier protein] + NADPH + H+ (R04430, EC 1.3.1.10). Catalysed by enoyl-[acyl-carrier protein] reductase I: J9309_12480.
Step 5: Butyryl-[acp] + Malonyl-[acyl-carrier protein] => 3-Oxohexanoyl-[acp]. Butyryl-[acp] + Malonyl-[acyl-carrier protein] <=> 3-Oxohexanoyl-[acp] + CO2 + Acyl-carrier protein (R04952, EC 2.3.1.179). Catalysed by 3-oxoacyl-[acyl-carrier-protein] synthase II: fabF.
Step 6: 3-Oxohexanoyl-[acp] <=> (3R)-3-Hydroxyhexanoyl-[acyl-carrier protein]. (3R)-3-Hydroxyhexanoyl-[acyl-carrier protein] + NADP+ <=> 3-Oxohexanoyl-[acp] + NADPH + H+ (R04953, EC 1.1.1.100). Catalysed by 3-oxoacyl-[acyl-carrier protein] reductase: fabG.
Step 7: (3R)-3-Hydroxyhexanoyl-[acyl-carrier protein] <=> trans-Hex-2-enoyl-[acp]. (3R)-3-Hydroxyhexanoyl-[acyl-carrier protein] <=> trans-Hex-2-enoyl-[acp] + H2O (R04954, EC 4.2.1.59). Catalysed by UDP-3-O-[3-hydroxymyristoyl] N-acetylglucosamine deacetylase / 3-hydroxyacyl-[acyl-carrier-protein] dehydratase: J9309_12815.
Step 8: trans-Hex-2-enoyl-[acp] <=> Hexanoyl-[acp]. Hexanoyl-[acp] + NAD+ <=> trans-Hex-2-enoyl-[acp] + NADH + H+ (R04955, EC 1.3.1.9). Catalysed by enoyl-[acyl-carrier protein] reductase I: J9309_12480; enoyl-[acyl-carrier protein] reductase II: J9309_09965. Alternatively: Hexanoyl-[acp] + NADP+ <=> trans-Hex-2-enoyl-[acp] + NADPH + H+ (R04956, EC 1.3.1.10). Catalysed by enoyl-[acyl-carrier protein] reductase I: J9309_12480.
Step 9: Hexanoyl-[acp] + Malonyl-[acyl-carrier protein] => 3-Oxooctanoyl-[acp]. Hexanoyl-[acp] + Malonyl-[acyl-carrier protein] <=> 3-Oxooctanoyl-[acp] + CO2 + Acyl-carrier protein (R04957, EC 2.3.1.179). Catalysed by 3-oxoacyl-[acyl-carrier-protein] synthase II: fabF.
Step 10: 3-Oxooctanoyl-[acp] <=> (3R)-3-Hydroxyoctanoyl-[acyl-carrier protein]. (3R)-3-Hydroxyoctanoyl-[acyl-carrier protein] + NADP+ <=> 3-Oxooctanoyl-[acp] + NADPH + H+ (R04536, EC 1.1.1.100). Catalysed by 3-oxoacyl-[acyl-carrier protein] reductase: fabG.
Step 11: (3R)-3-Hydroxyoctanoyl-[acyl-carrier protein] <=> trans-Oct-2-enoyl-[acp]. (3R)-3-Hydroxyoctanoyl-[acyl-carrier protein] <=> trans-Oct-2-enoyl-[acp] + H2O (R04537, EC 4.2.1.59). Catalysed by UDP-3-O-[3-hydroxymyristoyl] N-acetylglucosamine deacetylase / 3-hydroxyacyl-[acyl-carrier-protein] dehydratase: J9309_12815.
Step 12: trans-Oct-2-enoyl-[acp] <=> Octanoyl-[acp]. Octanoyl-[acp] + NAD+ <=> trans-Oct-2-enoyl-[acp] + NADH + H+ (R04958, EC 1.3.1.9). Catalysed by enoyl-[acyl-carrier protein] reductase I: J9309_12480; enoyl-[acyl-carrier protein] reductase II: J9309_09965. Alternatively: Octanoyl-[acp] + NADP+ <=> trans-Oct-2-enoyl-[acp] + NADPH + H+ (R04959, EC 1.3.1.10). Catalysed by enoyl-[acyl-carrier protein] reductase I: J9309_12480.
Step 13: Octanoyl-[acp] + Malonyl-[acyl-carrier protein] => 3-Oxodecanoyl-[acp]. Octanoyl-[acp] + Malonyl-[acyl-carrier protein] <=> 3-Oxodecanoyl-[acp] + CO2 + Acyl-carrier protein (R04960, EC 2.3.1.179). Catalysed by 3-oxoacyl-[acyl-carrier-protein] synthase II: fabF.
Step 14: 3-Oxodecanoyl-[acp] <=> (3R)-3-Hydroxydecanoyl-[acyl-carrier protein]. (3R)-3-Hydroxydecanoyl-[acyl-carrier protein] + NADP+ <=> 3-Oxodecanoyl-[acp] + NADPH (R04534, EC 1.1.1.100). Catalysed by 3-oxoacyl-[acyl-carrier protein] reductase: fabG.
Step 15: (3R)-3-Hydroxydecanoyl-[acyl-carrier protein] <=> trans-Dec-2-enoyl-[acp]. (3R)-3-Hydroxydecanoyl-[acyl-carrier protein] <=> trans-Dec-2-enoyl-[acp] + H2O (R04535, EC 4.2.1.59). Catalysed by UDP-3-O-[3-hydroxymyristoyl] N-acetylglucosamine deacetylase / 3-hydroxyacyl-[acyl-carrier-protein] dehydratase: J9309_12815.
Step 16: trans-Dec-2-enoyl-[acp] <=> Decanoyl-[acp]. Decanoyl-[acp] + NAD+ <=> trans-Dec-2-enoyl-[acp] + NADH + H+ (R04961, EC 1.3.1.9). Catalysed by enoyl-[acyl-carrier protein] reductase I: J9309_12480; enoyl-[acyl-carrier protein] reductase II: J9309_09965. Alternatively: Decanoyl-[acp] + NADP+ <=> trans-Dec-2-enoyl-[acp] + NADPH + H+ (R04962, EC 1.3.1.10). Catalysed by enoyl-[acyl-carrier protein] reductase I: J9309_12480.
Step 17: Decanoyl-[acp] + Malonyl-[acyl-carrier protein] => 3-Oxododecanoyl-[acp]. Decanoyl-[acp] + Malonyl-[acyl-carrier protein] <=> 3-Oxododecanoyl-[acp] + CO2 + Acyl-carrier protein (R04963, EC 2.3.1.179). Catalysed by 3-oxoacyl-[acyl-carrier-protein] synthase II: fabF.
Step 18: 3-Oxododecanoyl-[acp] <=> (3R)-3-Hydroxydodecanoyl-[acyl-carrier protein]. (3R)-3-Hydroxydodecanoyl-[acyl-carrier protein] + NADP+ <=> 3-Oxododecanoyl-[acp] + NADPH + H+ (R04964, EC 1.1.1.100). Catalysed by 3-oxoacyl-[acyl-carrier protein] reductase: fabG.
Step 19: (3R)-3-Hydroxydodecanoyl-[acyl-carrier protein] <=> trans-Dodec-2-enoyl-[acp]. (3R)-3-Hydroxydodecanoyl-[acyl-carrier protein] <=> trans-Dodec-2-enoyl-[acp] + H2O (R04965, EC 4.2.1.59). Catalysed by UDP-3-O-[3-hydroxymyristoyl] N-acetylglucosamine deacetylase / 3-hydroxyacyl-[acyl-carrier-protein] dehydratase: J9309_12815.
Step 20: trans-Dodec-2-enoyl-[acp] <=> Dodecanoyl-[acyl-carrier protein]. Dodecanoyl-[acyl-carrier protein] + NAD+ <=> trans-Dodec-2-enoyl-[acp] + NADH + H+ (R04724, EC 1.3.1.9). Catalysed by enoyl-[acyl-carrier protein] reductase I: J9309_12480; enoyl-[acyl-carrier protein] reductase II: J9309_09965. Alternatively: Dodecanoyl-[acyl-carrier protein] + NADP+ <=> trans-Dodec-2-enoyl-[acp] + NADPH + H+ (R04725, EC 1.3.1.10). Catalysed by enoyl-[acyl-carrier protein] reductase I: J9309_12480.
Step 21: Dodecanoyl-[acyl-carrier protein] + Malonyl-[acyl-carrier protein] => 3-Oxotetradecanoyl-[acp]. Dodecanoyl-[acyl-carrier protein] + Malonyl-[acyl-carrier protein] <=> 3-Oxotetradecanoyl-[acp] + CO2 + Acyl-carrier protein (R04726, EC 2.3.1.179). Catalysed by 3-oxoacyl-[acyl-carrier-protein] synthase II: fabF.
Step 22: 3-Oxotetradecanoyl-[acp] <=> (3R)-3-Hydroxytetradecanoyl-[acyl-carrier protein]. (3R)-3-Hydroxytetradecanoyl-[acyl-carrier protein] + NADP+ <=> 3-Oxotetradecanoyl-[acp] + NADPH + H+ (R04566, EC 1.1.1.100). Catalysed by 3-oxoacyl-[acyl-carrier protein] reductase: fabG.
Step 23: (3R)-3-Hydroxytetradecanoyl-[acyl-carrier protein] <=> trans-Tetradec-2-enoyl-[acp]. (3R)-3-Hydroxytetradecanoyl-[acyl-carrier protein] <=> trans-Tetradec-2-enoyl-[acp] + H2O (R04568, EC 4.2.1.59). Catalysed by UDP-3-O-[3-hydroxymyristoyl] N-acetylglucosamine deacetylase / 3-hydroxyacyl-[acyl-carrier-protein] dehydratase: J9309_12815.
Step 24: trans-Tetradec-2-enoyl-[acp] <=> Tetradecanoyl-[acp]. Tetradecanoyl-[acp] + NAD+ <=> trans-Tetradec-2-enoyl-[acp] + NADH + H+ (R04966, EC 1.3.1.9). Catalysed by enoyl-[acyl-carrier protein] reductase I: J9309_12480; enoyl-[acyl-carrier protein] reductase II: J9309_09965. Alternatively: Tetradecanoyl-[acp] + NADP+ <=> trans-Tetradec-2-enoyl-[acp] + NADPH + H+ (R04967, EC 1.3.1.10). Catalysed by enoyl-[acyl-carrier protein] reductase I: J9309_12480.
Step 25: Tetradecanoyl-[acp] + Malonyl-[acyl-carrier protein] => 3-Oxohexadecanoyl-[acp]. Tetradecanoyl-[acp] + Malonyl-[acyl-carrier protein] <=> 3-Oxohexadecanoyl-[acp] + CO2 + Acyl-carrier protein (R04968, EC 2.3.1.179). Catalysed by 3-oxoacyl-[acyl-carrier-protein] synthase II: fabF.
Step 26: 3-Oxohexadecanoyl-[acp] <=> (3R)-3-Hydroxypalmitoyl-[acyl-carrier protein]. (3R)-3-Hydroxypalmitoyl-[acyl-carrier protein] + NADP+ <=> 3-Oxohexadecanoyl-[acp] + NADPH + H+ (R04543, EC 1.1.1.100). Catalysed by 3-oxoacyl-[acyl-carrier protein] reductase: fabG.
Step 27: (3R)-3-Hydroxypalmitoyl-[acyl-carrier protein] <=> trans-Hexadec-2-enoyl-[acp]. (3R)-3-Hydroxypalmitoyl-[acyl-carrier protein] <=> trans-Hexadec-2-enoyl-[acp] + H2O (R04544, EC 4.2.1.59). Catalysed by UDP-3-O-[3-hydroxymyristoyl] N-acetylglucosamine deacetylase / 3-hydroxyacyl-[acyl-carrier-protein] dehydratase: J9309_12815.
Step 28: trans-Hexadec-2-enoyl-[acp] <=> Hexadecanoyl-[acp]. Hexadecanoyl-[acp] + NAD+ <=> trans-Hexadec-2-enoyl-[acp] + NADH + H+ (R04969, EC 1.3.1.9). Catalysed by enoyl-[acyl-carrier protein] reductase I: J9309_12480; enoyl-[acyl-carrier protein] reductase II: J9309_09965. Alternatively: Hexadecanoyl-[acp] + NADP+ <=> trans-Hexadec-2-enoyl-[acp] + NADPH + H+ (R04970, EC 1.3.1.10). Catalysed by enoyl-[acyl-carrier protein] reductase I: J9309_12480.

Fatty acid biosynthesis, initiation (module M00082, complete in this genome)
Step 1: Acetyl-CoA <=> Malonyl-CoA. ATP + Acetyl-CoA + HCO3- <=> ADP + Orthophosphate + Malonyl-CoA (R00742, EC 6.4.1.2). Catalysed by acetyl-CoA carboxylase, biotin carboxylase subunit: accC (J9309_01700); acetyl-CoA carboxylase carboxyl transferase subunit alpha: J9309_00505; acetyl-CoA carboxylase carboxyl transferase subunit beta: accD (J9309_02260); acetyl-CoA carboxylase biotin carboxyl carrier protein: accB (J9309_01695).
Step 2: Malonyl-CoA => Malonyl-[acyl-carrier protein]. Malonyl-CoA + Acyl-carrier protein <=> CoA + Malonyl-[acyl-carrier protein] (R01626, EC 2.3.1.39). Catalysed by [acyl-carrier-protein] S-malonyltransferase: fabD (J9309_10485).
Step 3: From the substrate of step 1: Acetyl-CoA => Acetyl-[acyl-carrier protein]. Reaction R01624. No gene is listed for this step.
Step 4: Acetyl-[acyl-carrier protein] + Malonyl-[acyl-carrier protein] => Acetoacetyl-[acp]. Reaction R04355 (fabF), as in step 1 of module M00083.
  Alternative to steps 3-4: Acetyl-CoA + Malonyl-[acyl-carrier protein] => Acetoacetyl-[acp]. Acetyl-CoA + Malonyl-[acyl-carrier protein] <=> Acetoacetyl-[acp] + CoA + CO2 (R10707, EC 2.3.1.180). Catalysed by 3-oxoacyl-[acyl-carrier-protein] synthase III: J9309_01200, J9309_08140, J9309_10745, J9309_12910.

Further reactions
  Hexadecanoic acid => Palmitoyl-CoA. ATP + Hexadecanoic acid + CoA <=> AMP + Palmitoyl-CoA + Diphosphate (R01280, EC 6.2.1.3). Catalysed by long-chain-fatty-acid---CoA ligase: J9309_08805, J9309_09450, J9309_09455, J9309_09460, J9309_09465, J9309_13400.
  Acyl-[acyl-carrier protein] + Malonyl-[acyl-carrier protein] => 3-Oxoacyl-[acyl-carrier protein]. Acyl-[acyl-carrier protein] + Malonyl-[acyl-carrier protein] <=> 3-Oxoacyl-[acyl-carrier protein] + CO2 + Acyl-carrier protein (R02768, EC 2.3.1.179). Catalysed by 3-oxoacyl-[acyl-carrier-protein] synthase II: fabF.
  3-Oxoacyl-[acyl-carrier protein] <=> (3R)-3-Hydroxyacyl-[acyl-carrier protein]. (3R)-3-Hydroxyacyl-[acyl-carrier protein] + NADP+ <=> 3-Oxoacyl-[acyl-carrier protein] + NADPH + H+ (R02767, EC 1.1.1.100). Catalysed by 3-oxoacyl-[acyl-carrier protein] reductase: fabG.
  (3R)-3-Hydroxyacyl-[acyl-carrier protein] <=> trans-2,3-Dehydroacyl-[acyl-carrier protein]. (3R)-3-Hydroxyacyl-[acyl-carrier protein] <=> trans-2,3-Dehydroacyl-[acyl-carrier protein] + H2O (R10208, EC 4.2.1.59). Catalysed by UDP-3-O-[3-hydroxymyristoyl] N-acetylglucosamine deacetylase / 3-hydroxyacyl-[acyl-carrier-protein] dehydratase: J9309_12815.
  trans-2,3-Dehydroacyl-[acyl-carrier protein] <=> Acyl-[acyl-carrier protein]. Acyl-[acyl-carrier protein] + NAD+ <=> trans-2,3-Dehydroacyl-[acyl-carrier protein] + NADH + H+ (R01403, EC 1.3.1.9). Catalysed by enoyl-[acyl-carrier protein] reductase I: J9309_12480; enoyl-[acyl-carrier protein] reductase II: J9309_09965.
  trans-2,3-Dehydroacyl-[acyl-carrier protein] <=> Acyl-[acyl-carrier protein]. Acyl-[acyl-carrier protein] + NADP+ <=> trans-2,3-Dehydroacyl-[acyl-carrier protein] + NADPH + H+ (R01404, EC 1.3.1.10). Catalysed by enoyl-[acyl-carrier protein] reductase I: J9309_12480.
  Hexadecanoyl-[acp] + Malonyl-[acyl-carrier protein] => 3-Oxostearoyl-[acp]. Hexadecanoyl-[acp] + Malonyl-[acyl-carrier protein] <=> 3-Oxostearoyl-[acp] + Acyl-carrier protein + CO2 (R07762, EC 2.3.1.179). Catalysed by 3-oxoacyl-[acyl-carrier-protein] synthase II: fabF.
  3-Oxostearoyl-[acp] <=> (3R)-3-Hydroxyoctadecanoyl-[acyl-carrier protein]. 3-Oxostearoyl-[acp] + NADPH + H+ <=> (3R)-3-Hydroxyoctadecanoyl-[acyl-carrier protein] + NADP+ (R07763, EC 1.1.1.100). Catalysed by 3-oxoacyl-[acyl-carrier protein] reductase: fabG.
  (2E)-Octadecenoyl-[acp] <=> Octadecanoyl-[acyl-carrier protein]. (2E)-Octadecenoyl-[acp] + NADH + H+ <=> Octadecanoyl-[acyl-carrier protein] + NAD+ (R07765, EC 1.3.1.9). Catalysed by enoyl-[acyl-carrier protein] reductase I: J9309_12480; enoyl-[acyl-carrier protein] reductase II: J9309_09965.
  Octadecanoyl-[acyl-carrier protein] => Oleoyl-[acyl-carrier protein]. Octadecanoyl-[acyl-carrier protein] + 2 Reduced ferredoxin + Oxygen + 2 H+ <=> Oleoyl-[acyl-carrier protein] + 2 Oxidized ferredoxin + 2 H2O (R03370, EC 1.14.19.2). Catalysed by acyl-[acyl-carrier protein] desaturase: J9309_10390.
  Hexadecanoyl-[acp] => Hexadecenoyl-[acyl-carrier protein]. Hexadecanoyl-[acp] + 2 Reduced ferredoxin + Oxygen + 2 H+ <=> Hexadecenoyl-[acyl-carrier protein] + 2 Oxidized ferredoxin + 2 H2O (R08161, EC 1.14.19.2). Catalysed by acyl-[acyl-carrier protein] desaturase: J9309_10390.
  Long-chain fatty acid => Long-chain acyl-CoA. ATP + Long-chain fatty acid + CoA <=> AMP + Diphosphate + Long-chain acyl-CoA (R00390, EC 6.2.1.3). Catalysed by long-chain-fatty-acid---CoA ligase: J9309_08805, J9309_09450, J9309_09455, J9309_09460, J9309_09465, J9309_13400.

Other genes on the map
  J9309_05185: acyl carrier protein [K02078]

Modules complete in this genome
  beta-Oxidation, acyl-CoA synthesis (M00086)
  Fatty acid biosynthesis, initiation (M00082)
  Fatty acid biosynthesis, elongation (M00083)
